MapMan bin: Redox homeostasis > controlled reactive oxygen generation > xanthine dehydrogenase
Species: Davidia involucrata
Database: MapMan bin assignment (PLAZA 5.0)
Identifier: 10.1.2
Parent bin: Redox homeostasis > controlled reactive oxygen generation

Genes assigned to this bin (1):
- Dinv36267
